Lelliottia_amnigena_S28_bc28__testmultiplegenomes_RAST_fbamodel_SEED_model (TheMEMOLab/SalmonMicrobialGenomeAtlas_SMGA): Reactions with no subsystem (part 4 of 4)
Organism: Lelliottia amnigena
377 reactions and 307 genes.

- H2O + N-Acetyl-D-glucosamine(anhydrous)N-Acetylmuramyl-tripeptide <=> L-alanine-D-glutamate-meso-2,6-diaminoheptanedioate + N-Acetyl-D-glucosamine(anhydrous)N-Acetylmuramic acid in the cytosol_0. N-Acetyl-D-glucosamine(anhydrous)N-Acetylmuramyl-tripeptide amidase, encoded by (Lelliottia_amnigena_S28_bc28__testmultiplegenomes.RAST.CDS.864 or Lelliottia_amnigena_S28_bc28__testmultiplegenomes.RAST.CDS.1556) or (Lelliottia_amnigena_S28_bc28__testmultiplegenomes.RAST.CDS.3670 or Lelliottia_amnigena_S28_bc28__testmultiplegenomes.RAST.CDS.864 or Lelliottia_amnigena_S28_bc28__testmultiplegenomes.RAST.CDS.1892 or Lelliottia_amnigena_S28_bc28__testmultiplegenomes.RAST.CDS.3294).
- H2O + 1,6-anhydrous-N-Acetylmuramyl-tripeptide <=> L-alanine-D-glutamate-meso-2,6-diaminoheptanedioate + 1,6-anhydrous-N-Acetylmuramate in the cytosol_0. anhydrous-N-Acetylmuramyl-tripeptide amidase, encoded by (Lelliottia_amnigena_S28_bc28__testmultiplegenomes.RAST.CDS.864 or Lelliottia_amnigena_S28_bc28__testmultiplegenomes.RAST.CDS.1556) or (Lelliottia_amnigena_S28_bc28__testmultiplegenomes.RAST.CDS.3670 or Lelliottia_amnigena_S28_bc28__testmultiplegenomes.RAST.CDS.864 or Lelliottia_amnigena_S28_bc28__testmultiplegenomes.RAST.CDS.1892 or Lelliottia_amnigena_S28_bc28__testmultiplegenomes.RAST.CDS.3294).
- H2O + ATP + 1,6-anhydrous-N-Acetylmuramate => ADP + MurNAc 6-phosphate in the cytosol_0. 1,6-anhydrous-N-Acetylmuramate kinase, encoded by Lelliottia_amnigena_S28_bc28__testmultiplegenomes.RAST.CDS.365.
- H2O + 1,6-anhydrous-N-Acetylmuramyl-tetrapeptide <=> L-alanine-D-glutamate-meso-2,6-diaminoheptanedioate-D-alanine + 1,6-anhydrous-N-Acetylmuramate in the cytosol_0. anhydrous-N-Acetylmuramyl-tetrapeptide amidase, encoded by (Lelliottia_amnigena_S28_bc28__testmultiplegenomes.RAST.CDS.1556 or Lelliottia_amnigena_S28_bc28__testmultiplegenomes.RAST.CDS.864) or (Lelliottia_amnigena_S28_bc28__testmultiplegenomes.RAST.CDS.1892 or Lelliottia_amnigena_S28_bc28__testmultiplegenomes.RAST.CDS.3294 or Lelliottia_amnigena_S28_bc28__testmultiplegenomes.RAST.CDS.3670 or Lelliottia_amnigena_S28_bc28__testmultiplegenomes.RAST.CDS.864).
- ATP + UDP-MurNAc + L-alanine-D-glutamate-meso-2,6-diaminoheptanedioate-D-alanine => ADP + Phosphate + H+ + UDP-N-acetylmuramoyl-L-alanyl-D-gamma-glutamyl-meso-2,6-diaminopimelate-D-alanine in the cytosol_0. UDP-N-acetylmuramate:L-alanyl-gamma-D-glutamyl-meso-diaminopimelate-D-alanine ligase, encoded by Lelliottia_amnigena_S28_bc28__testmultiplegenomes.RAST.CDS.1821 or Lelliottia_amnigena_S28_bc28__testmultiplegenomes.RAST.CDS.1820.
- ATP + 1,2-Diisohexadecanoyl-sn-glycerol => ADP + 1,2-diisohexadecanoyl-sn-glycerol 3-phosphate in the cytosol_0. isohexadecanoyl-Diacylglycerol kinase (EC 2.7.1.107), encoded by Lelliottia_amnigena_S28_bc28__testmultiplegenomes.RAST.CDS.2013.
- CTP + 1,2-diisohexadecanoyl-sn-glycerol 3-phosphate => PPi + H+ + CDP-1,2-diisohexadecanoylglycerol in the cytosol_0. isohexadecanoyl-phosphatidate cytidylyltransferase (EC 2.7.7.41), encoded by Lelliottia_amnigena_S28_bc28__testmultiplegenomes.RAST.CDS.1489.
- H2O + 2-Acyl-sn-glycero-3-phosphoglycerol tetradec-7-enoyl => H+ + Glycerophosphoglycerol + tetradecenoate in the cytosol_0. Lysophospholipase L2 (2-acylglycerophosphoglycerol, n-C14:1) (EC 3.1.1.5), encoded by Lelliottia_amnigena_S28_bc28__testmultiplegenomes.RAST.CDS.2510.
- ATP + 1,2-Diacyl-sn-glycerol dioctadecanoyl => ADP + 1,2-dioctadecanoyl-sn-glycerol 3-phosphate in the cytosol_0. diacylglycerol kinase (n-C18:0) (EC 2.7.1.107), encoded by Lelliottia_amnigena_S28_bc28__testmultiplegenomes.RAST.CDS.2013.
- CTP + 1,2-dioctadecanoyl-sn-glycerol 3-phosphate => PPi + H+ + CDP-1,2-dioctadecanoylglycerol in the cytosol_0. CDP-diacylglycerol synthetase (n-C18:0) (EC 2.7.7.41), encoded by Lelliottia_amnigena_S28_bc28__testmultiplegenomes.RAST.CDS.1489.
- H2O + CDP-1,2-dioctadecanoylglycerol => CMP + H+ + 1,2-dioctadecanoyl-sn-glycerol 3-phosphate in the cytosol_0. CDP-Diacylglycerol pyrophostatase (n-C18:0) (EC 3.6.1.26), encoded by Lelliottia_amnigena_S28_bc28__testmultiplegenomes.RAST.CDS.2419.
- NADH + H2O2 + H+ => 2 H2O + NAD in the cytosol_0. NADH:hydrogen-peroxide oxidoreductase (EC 1.11.1.1), encoded by Lelliottia_amnigena_S28_bc28__testmultiplegenomes.RAST.CDS.1106 or Lelliottia_amnigena_S28_bc28__testmultiplegenomes.RAST.CDS.1105.
- O2 + FMNH2 + butanesulfonate => H2O + FMN + H+ + Sulfite + Butanal in the cytosol_0. FMNH2-dependent monooxygenase (butanesulfonate) (EC 1.14.14.5), encoded by Lelliottia_amnigena_S28_bc28__testmultiplegenomes.RAST.CDS.783 or Lelliottia_amnigena_S28_bc28__testmultiplegenomes.RAST.CDS.782.
- ATP + 1-Deoxy-D-xylulose => ADP + H+ + 1-deoxy-D-xylulose5-phosphate in the cytosol_0. 1-Deoxy-D-xylulose kinase (EC 2.7.1.-), encoded by Lelliottia_amnigena_S28_bc28__testmultiplegenomes.RAST.CDS.2116.
- H2O + 1,3-Bisphospho-D-glycerate => Phosphate + H+ + 3-Phosphoglycerate in the cytosol_0. 3-Phospho-D-glyceroyl phosphate phosphohydrolase (EC 3.6.1.7), encoded by Lelliottia_amnigena_S28_bc28__testmultiplegenomes.RAST.CDS.751 or Lelliottia_amnigena_S28_bc28__testmultiplegenomes.RAST.CDS.3376.
- H2O + Arbutin-6P <=> D-glucose-6-phosphate + Quinol in the cytosol_0. Arbutin 6-phosphate glucohydrolase (EC 3.2.1.86), encoded by Lelliottia_amnigena_S28_bc28__testmultiplegenomes.RAST.CDS.2518 or Lelliottia_amnigena_S28_bc28__testmultiplegenomes.RAST.CDS.3372 or Lelliottia_amnigena_S28_bc28__testmultiplegenomes.RAST.CDS.3636 or Lelliottia_amnigena_S28_bc28__testmultiplegenomes.RAST.CDS.919 or Lelliottia_amnigena_S28_bc28__testmultiplegenomes.RAST.CDS.2251 or Lelliottia_amnigena_S28_bc28__testmultiplegenomes.RAST.CDS.3885 or Lelliottia_amnigena_S28_bc28__testmultiplegenomes.RAST.CDS.3221.
- 13-methyl-3-hydroxy-tetra-decanoyl-ACP <=> H2O + 13-methyl-trans-tetra-dec-2-enoyl-ACP in the cytosol_0. 13-methyl-3-hydroxy-tetra-decanoyl-ACP hydro-lyase (EC 4.2.1.0), encoded by Lelliottia_amnigena_S28_bc28__testmultiplegenomes.RAST.CDS.766.
- NADH + H+ + 13-methyl-trans-tetra-dec-2-enoyl-ACP => NAD + 13-methyl-tetra-decanoyl-ACP in the cytosol_0. 13-methyl-trans-tetra-dec-2-enoyl-ACP:NAD+ oxidoreductase (A-specific) (EC 1.3.1.0), encoded by Lelliottia_amnigena_S28_bc28__testmultiplegenomes.RAST.CDS.4539.
- H2O + Salicin-6P => D-glucose-6-phosphate + Saligenin in the cytosol_0. 6 phospho beta glucosidase, encoded by Lelliottia_amnigena_S28_bc28__testmultiplegenomes.RAST.CDS.3636 or Lelliottia_amnigena_S28_bc28__testmultiplegenomes.RAST.CDS.3372 or Lelliottia_amnigena_S28_bc28__testmultiplegenomes.RAST.CDS.2518 or Lelliottia_amnigena_S28_bc28__testmultiplegenomes.RAST.CDS.3885 or Lelliottia_amnigena_S28_bc28__testmultiplegenomes.RAST.CDS.3221 or Lelliottia_amnigena_S28_bc28__testmultiplegenomes.RAST.CDS.2251 or Lelliottia_amnigena_S28_bc28__testmultiplegenomes.RAST.CDS.919.
- ATP + 1,2-Diisoheptadecanoyl-sn-glycerol <=> ADP + 1,2-diisoheptadecanoyl-sn-glycerol 3-phosphate in the cytosol_0. isoheptadecanoyl-Diacylglycerol kinase (EC 2.7.1.107), encoded by Lelliottia_amnigena_S28_bc28__testmultiplegenomes.RAST.CDS.2013.
- CTP + 1,2-diisoheptadecanoyl-sn-glycerol 3-phosphate => PPi + H+ + CDP-1,2-diisoheptadecanoylglycerol in the cytosol_0. isoheptadecanoyl-phosphatidate cytidylyltransferase (EC 2.7.7.41), encoded by Lelliottia_amnigena_S28_bc28__testmultiplegenomes.RAST.CDS.1489.
- R-3-Hydroxyoctadecanoyl-acyl-carrierprotein- <=> H2O + trans-octadec-2-enoyl-[acyl-carrier protein] in the cytosol_0. 3-hydroxyacyl-[acyl-carrier-protein] dehydratase (n-C18:0) (EC 4.2.1.61), encoded by Lelliottia_amnigena_S28_bc28__testmultiplegenomes.RAST.CDS.1484.
- NADH + H+ + trans-octadec-2-enoyl-[acyl-carrier protein] <=> NAD + Octadecanoyl-ACP in the cytosol_0. enoyl-[acyl-carrier-protein] reductase (NADH) (n-C18:0) (EC 1.3.1.9), encoded by Lelliottia_amnigena_S28_bc28__testmultiplegenomes.RAST.CDS.4539.
- 10-methyl-3-hydroxy-dodecanoyl-ACP <=> H2O + 10-methyl-trans-dodec-2-enoyl-ACP in the cytosol_0. 10-methyl-3-hydroxy-dodecanoyl-ACP hydro-lyase (EC 4.2.1.0), encoded by Lelliottia_amnigena_S28_bc28__testmultiplegenomes.RAST.CDS.1484 or Lelliottia_amnigena_S28_bc28__testmultiplegenomes.RAST.CDS.766.
- NADH + H+ + 10-methyl-trans-dodec-2-enoyl-ACP => NAD + 10-methyl-dodecanoyl-ACP in the cytosol_0. 10-methyl-trans-dodec-2-enoyl-ACP:NAD+ oxidoreductase (A-specific) (EC 1.3.1.0), encoded by Lelliottia_amnigena_S28_bc28__testmultiplegenomes.RAST.CDS.4539.
- hexadecanoyl-acp + Malonyl-acyl-carrierprotein- => CO2 + ACP + 3-Oxooctodecanoyl-ACP in the cytosol_0. 3-Oxooctodecanoyl-ACP:malonyl-[acyl-carrier-protein] C-acyltransferase (decarboxylating) (EC 2.3.1.0), encoded by Lelliottia_amnigena_S28_bc28__testmultiplegenomes.RAST.CDS.3734 or Lelliottia_amnigena_S28_bc28__testmultiplegenomes.RAST.CDS.621.
- NADPH + H+ + 3-Oxooctodecanoyl-ACP <=> NADP + 3-Hydroxyoctodecanoyl-ACP in the cytosol_0. 3-Hydroxyoctodecanoyl-ACP:NADP+ oxidoreductase (EC 1.1.1.0), encoded by Lelliottia_amnigena_S28_bc28__testmultiplegenomes.RAST.CDS.623.
- 3-Hydroxyoctodecanoyl-ACP <=> H2O + trans-Octodec-2-enoyl-ACP in the cytosol_0. trans-Octodec-2-enoyl-ACP hydro-lyase (EC 4.2.1.0), encoded by Lelliottia_amnigena_S28_bc28__testmultiplegenomes.RAST.CDS.1484.
- 24 UDP-N-acetylglucosamine + Isopentadecanoyllipoteichoic acid (n=24), linked, unsubstituted <=> 24 UDP + Isopentadecanoyllipoteichoic acid (n=24), linked, N-acetyl-D-glucosamine in the cytosol_0. isopentadecanoyl-lipoteichoic acid synthesis (n=24), linked, N-acetylglucosamine substituted (EC 2.7.8.-), encoded by Lelliottia_amnigena_S28_bc28__testmultiplegenomes.RAST.CDS.2478 or Lelliottia_amnigena_S28_bc28__testmultiplegenomes.RAST.CDS.2477.
- H2O + 5-Hydroxyisourate => CO2 + H+ + (R)-Allantoin in the cytosol_0. rxn04132, encoded by unknown gene.
- NADH + 2 O2 + 2 NO => NAD + H+ + 2 Nitrate in the cytosol_0. nitric oxide, NAD(P)H2:oxygen oxidoreductase (EC 1.14.12.17), encoded by Lelliottia_amnigena_S28_bc28__testmultiplegenomes.RAST.CDS.3585.
- ATP + 1,2-Dianteisopentadecanoyl-sn-glycerol <=> ADP + 1,2-dianteisopentadecanoyl-sn-glycerol 3-phosphate in the cytosol_0. anteisopentadecanoyl-Diacylglycerol kinase (EC 2.7.1.107), encoded by Lelliottia_amnigena_S28_bc28__testmultiplegenomes.RAST.CDS.2013.
- CTP + 1,2-dianteisopentadecanoyl-sn-glycerol 3-phosphate => PPi + H+ + CDP-1,2-dianteisopentadecanoylglycerol in the cytosol_0. anteisopentadecanoyl-phosphatidate cytidylyltransferase (EC 2.7.7.41), encoded by Lelliottia_amnigena_S28_bc28__testmultiplegenomes.RAST.CDS.1489.
- O2 + Taurine + FMNH2 => H2O + FMN + H+ + Sulfite + Aminoacetaldehyde in the cytosol_0. FMN-dependent monooxygenase (taurine) (EC 1.14.14.5), encoded by Lelliottia_amnigena_S28_bc28__testmultiplegenomes.RAST.CDS.782 or Lelliottia_amnigena_S28_bc28__testmultiplegenomes.RAST.CDS.783.
- 9-methyl-3-hydroxy-decanoyl-ACP <=> H2O + 9-methyl-trans-dec-2-enoyl-ACP in the cytosol_0. 9-methyl-3-hydroxy-decanoyl-ACP hydro-lyase (EC 4.2.1.0), encoded by Lelliottia_amnigena_S28_bc28__testmultiplegenomes.RAST.CDS.766.
- NADH + H+ + 9-methyl-trans-dec-2-enoyl-ACP => NAD + 9-methyl-decanoyl-ACP in the cytosol_0. 9-methyl-trans-dec-2-enoyl-ACP:NAD+ oxidoreductase (A-specific) (EC 1.3.1.0), encoded by Lelliottia_amnigena_S28_bc28__testmultiplegenomes.RAST.CDS.4539.
- H2O + 2-Acyl-sn-glycero-3-phosphoethanolamine tetradec-7-enoyl => H+ + Glycerophosphoethanolamine + tetradecenoate in the cytosol_0. Lysophospholipase L2 (2-acylglycerophosphoethanolamine, n-C14:1) (EC 3.1.1.5), encoded by Lelliottia_amnigena_S28_bc28__testmultiplegenomes.RAST.CDS.2510.
- ATP + CoA + fa1 => PPi + AMP + fa1coa in the cytosol_0. FACOAL140(ISO) (EC 6.2.1.3), encoded by Lelliottia_amnigena_S28_bc28__testmultiplegenomes.RAST.CDS.320 or Lelliottia_amnigena_S28_bc28__testmultiplegenomes.RAST.CDS.321 or Lelliottia_amnigena_S28_bc28__testmultiplegenomes.RAST.CDS.4333.
- H+ + Malonate => CO2 + Acetate in the cytosol_0. malonate carboxy lyase biotin independentbiotin dependent (EC 4.1.1.88, 4.1.1.89), encoded by Lelliottia_amnigena_S28_bc28__testmultiplegenomes.RAST.CDS.2732 or Lelliottia_amnigena_S28_bc28__testmultiplegenomes.RAST.CDS.2729 or Lelliottia_amnigena_S28_bc28__testmultiplegenomes.RAST.CDS.2731 or Lelliottia_amnigena_S28_bc28__testmultiplegenomes.RAST.CDS.2733.
- O2 + FMNH2 + ethanesulfonate => H2O + FMN + H+ + Acetaldehyde + Sulfite in the cytosol_0. FMNH2-dependent monooxygenase (ethanesulfonate), encoded by Lelliottia_amnigena_S28_bc28__testmultiplegenomes.RAST.CDS.783 or Lelliottia_amnigena_S28_bc28__testmultiplegenomes.RAST.CDS.782.
- NADPH + 2 O2 + 2 NO => NADP + H+ + 2 Nitrate in the cytosol_0. nitric oxide, NADPH2:oxygen oxidoreductase (EC 1.14.12.17), encoded by Lelliottia_amnigena_S28_bc28__testmultiplegenomes.RAST.CDS.3585.
- Isopentenyldiphosphate + pendp => PPi + H+ + all-trans-Hexaprenyl diphosphate in the cytosol_0. PPTT (EC 2.5.1.-, 2.5.1.33), encoded by Lelliottia_amnigena_S28_bc28__testmultiplegenomes.RAST.CDS.2900.
- Isopentenyldiphosphate + all-trans-Hexaprenyl diphosphate => PPi + H+ + all-trans-Heptaprenyl diphosphate in the cytosol_0. trans-hexaprenyltranstransferase (EC 2.5.1.-, 2.5.1.30), encoded by Lelliottia_amnigena_S28_bc28__testmultiplegenomes.RAST.CDS.2900.
- NADH + H+ + 4-methyl-trans-pent-2-enoyl-ACP => NAD + 4-methyl-pentanoyl-ACP in the cytosol_0. 4-methyl-trans-pent-2-enoyl-ACP:NAD+ oxidoreductase (A-specific) (EC 1.3.1.0), encoded by Lelliottia_amnigena_S28_bc28__testmultiplegenomes.RAST.CDS.4539.
- NADH + H+ + 12-methyl-trans-tridec-2-enoyl-ACP => NAD + 12-methyl-tridecanoyl-ACP in the cytosol_0. 12-methyl-trans-tridec-2-enoyl-ACP:NAD+ oxidoreductase (A-specific) (EC 1.3.1.0), encoded by Lelliottia_amnigena_S28_bc28__testmultiplegenomes.RAST.CDS.4539.
- ATP + CoA + fa11 => PPi + AMP + fa11coa in the cytosol_0. FACOAL170(ISO) (EC 6.2.1.3), encoded by Lelliottia_amnigena_S28_bc28__testmultiplegenomes.RAST.CDS.320 or Lelliottia_amnigena_S28_bc28__testmultiplegenomes.RAST.CDS.321 or Lelliottia_amnigena_S28_bc28__testmultiplegenomes.RAST.CDS.4333.
- 4-methyl-3-hydroxy-hexanoyl-ACP <=> H2O + 4-methyl-trans-hex-2-enoyl-ACP in the cytosol_0. 4-methyl-3-hydroxy-hexanoyl-ACP hydro-lyase (EC 4.2.1.0), encoded by Lelliottia_amnigena_S28_bc28__testmultiplegenomes.RAST.CDS.1484 or Lelliottia_amnigena_S28_bc28__testmultiplegenomes.RAST.CDS.766.
- NADH + H+ + 4-methyl-trans-hex-2-enoyl-ACP => NAD + 4-methyl-hexanoyl-ACP in the cytosol_0. 4-methyl-trans-hex-2-enoyl-ACP:NAD+ oxidoreductase (A-specific) (EC 1.3.1.0), encoded by Lelliottia_amnigena_S28_bc28__testmultiplegenomes.RAST.CDS.4539.
- 24 UDP-N-acetylglucosamine + Stearoyllipoteichoic acid (n=24), linked, unsubstituted <=> 24 UDP + Stearoyllipoteichoic acid (n=24), linked, N-acetyl-D-glucosamine in the cytosol_0. stearoyl-lipoteichoic acid synthesis (n=24), linked, N-acetylglucosamine substituted (EC 2.7.8.-), encoded by Lelliottia_amnigena_S28_bc28__testmultiplegenomes.RAST.CDS.2478 or Lelliottia_amnigena_S28_bc28__testmultiplegenomes.RAST.CDS.2477.
- ATP + CoA + fa3 => PPi + AMP + fa3coa in the cytosol_0. FACOAL150(ISO) (EC 6.2.1.3), encoded by Lelliottia_amnigena_S28_bc28__testmultiplegenomes.RAST.CDS.4333 or Lelliottia_amnigena_S28_bc28__testmultiplegenomes.RAST.CDS.321 or Lelliottia_amnigena_S28_bc28__testmultiplegenomes.RAST.CDS.320.
- 24 UDP-N-acetylglucosamine + Isohexadecanoyllipoteichoic acid (n=24), linked, unsubstituted <=> 24 UDP + Isohexadecanoyllipoteichoic acid (n=24), linked, N-acetyl-D-glucosamine in the cytosol_0. isohexadecanoyl-lipoteichoic acid synthesis (n=24), linked, N-acetylglucosamine substituted (EC 2.7.8.-), encoded by Lelliottia_amnigena_S28_bc28__testmultiplegenomes.RAST.CDS.2478 or Lelliottia_amnigena_S28_bc28__testmultiplegenomes.RAST.CDS.2477.
- H2O + 2-tetradec-7-enoyl-sn-glycerol 3-phosphate => 2 H+ + Glycerol-3-phosphate + tetradecenoate in the cytosol_0. Lysophospholipase L2 (2-acylglycerophosphotidate, n-C14:1) (EC 3.1.1.5), encoded by Lelliottia_amnigena_S28_bc28__testmultiplegenomes.RAST.CDS.2510.
- H2O + three disacharide linked murein units (tetrapeptide crosslinked tetrapeptide (A2pm->D-ala) & tetrapeptide corsslinked tetrapeptide (A2pm->D-ala)) (middle of chain) <=> three disacharide linked murein units (tetrapeptide crosslinked tetrapeptide (A2pm->D-ala), one uncrosslinked tetrapaptide) (middle of chain) in the cytosol_0. murein D,D-endopeptidase (murein4px4px4p) (periplasm), encoded by Lelliottia_amnigena_S28_bc28__testmultiplegenomes.RAST.CDS.2906 or Lelliottia_amnigena_S28_bc28__testmultiplegenomes.RAST.CDS.4025 or Lelliottia_amnigena_S28_bc28__testmultiplegenomes.RAST.CDS.896 or Lelliottia_amnigena_S28_bc28__testmultiplegenomes.RAST.CDS.1080.
- ATP + 1,2-Diacyl-sn-glycerol didodecanoyl => ADP + 1,2-didodecanoyl-sn-glycerol 3-phosphate in the cytosol_0. diacylglycerol kinase (n-C12:0) (EC 2.7.1.107), encoded by Lelliottia_amnigena_S28_bc28__testmultiplegenomes.RAST.CDS.2013.
- CTP + 1,2-didodecanoyl-sn-glycerol 3-phosphate => PPi + H+ + CDP-1,2-didodecanoylglycerol in the cytosol_0. CDP-diacylglycerol synthetase (n-C12:0) (EC 2.7.7.41), encoded by Lelliottia_amnigena_S28_bc28__testmultiplegenomes.RAST.CDS.1489.
- H2O + CDP-1,2-didodecanoylglycerol => CMP + H+ + 1,2-didodecanoyl-sn-glycerol 3-phosphate in the cytosol_0. CDP-Diacylglycerol pyrophostatase (n-C12:0) (EC 3.6.1.26), encoded by Lelliottia_amnigena_S28_bc28__testmultiplegenomes.RAST.CDS.2419.
- O2 + FMNH2 + Isethionate => H2O + FMN + H+ + Sulfite + Glycolaldehyde in the cytosol_0. FMNH2-dependent monooxygenase (EC 1.14.14.5), encoded by Lelliottia_amnigena_S28_bc28__testmultiplegenomes.RAST.CDS.783 or Lelliottia_amnigena_S28_bc28__testmultiplegenomes.RAST.CDS.782.
- H2O + XTP => Phosphate + H+ + XDP in the cytosol_0. nucleoside-triphosphatase (XTP) (EC 3.6.1.-, 3.6.1.15), encoded by Lelliottia_amnigena_S28_bc28__testmultiplegenomes.RAST.CDS.1665.
- H2O + GppppG <=> 2 GDP in the cytosol_0. Gp4G hydrolase, encoded by Lelliottia_amnigena_S28_bc28__testmultiplegenomes.RAST.CDS.1621.
- H2O + cellobiose 6-phoshate => D-Glucose + D-glucose-6-phosphate in the cytosol_0. 6 phospho beta D glucosyl 1 4 D glucose 6 phosphoglucohydrolase (EC 3.2.1.86), encoded by Lelliottia_amnigena_S28_bc28__testmultiplegenomes.RAST.CDS.3221 or Lelliottia_amnigena_S28_bc28__testmultiplegenomes.RAST.CDS.3885 or Lelliottia_amnigena_S28_bc28__testmultiplegenomes.RAST.CDS.919 or Lelliottia_amnigena_S28_bc28__testmultiplegenomes.RAST.CDS.2251 or Lelliottia_amnigena_S28_bc28__testmultiplegenomes.RAST.CDS.3372 or Lelliottia_amnigena_S28_bc28__testmultiplegenomes.RAST.CDS.3636 or Lelliottia_amnigena_S28_bc28__testmultiplegenomes.RAST.CDS.2518.
- NADH + H+ + 8-methyl-trans-non-2-enoyl-ACP => NAD + 8-methyl-nonanoyl-ACP in the cytosol_0. 8-methyl-trans-non-2-enoyl-ACP:NAD+ oxidoreductase (A-specific) (EC 1.3.1.0), encoded by Lelliottia_amnigena_S28_bc28__testmultiplegenomes.RAST.CDS.4539.
- ATP + NH3 + Undecaprenyl-diphospho-N-acetylmuramoyl--N-acetylglucosamine-L-ala-D-glu-meso-2-6-diaminopimeloyl-D-ala-D-ala => ADP + Phosphate + H+ + Undecaprenyl-diphospho-N-acetylmuramoyl-(N-acetylglucosamine)-L-alanyl-D-glutaminyl-meso-2,6-diaminopimeloyl-D-alanyl-D-alanine in the cytosol_0. Undecaprenyl-diphospho-N-acetylmuramoyl-(N-acetylglucosamine)- (EC 6.3.1.2), encoded by Lelliottia_amnigena_S28_bc28__testmultiplegenomes.RAST.CDS.2359.
- H2O + 5-Hydroxyisourate => CO2 + H+ + Allantoin in the cytosol_0. rxn04133, encoded by unknown gene.
- (R)-3-hydroxy-cis-myristol-7-eoyl-[acyl-carrier protein] <=> H2O + trans-3-cis-7-myristoleoyl-[acyl-carrier protein] in the cytosol_0. 3-hydroxyacyl-[acyl-carrier-protein] dehydratase (n-C14:1) (EC 4.2.1.61), encoded by Lelliottia_amnigena_S28_bc28__testmultiplegenomes.RAST.CDS.1484 or Lelliottia_amnigena_S28_bc28__testmultiplegenomes.RAST.CDS.766.
- H2O + Acetamide => NH3 + Acetate in the cytosol_0. Acetamide amidohydrolase (EC 3.5.1.4), encoded by Lelliottia_amnigena_S28_bc28__testmultiplegenomes.RAST.CDS.1087 or Lelliottia_amnigena_S28_bc28__testmultiplegenomes.RAST.CDS.1444.
- 24 UDP-N-acetylglucosamine + Myristoyllipoteichoic acid (n=24), linked, unsubstituted <=> 24 UDP + Myristoyllipoteichoic acid (n=24), linked, N-acetyl-D-glucosamine in the cytosol_0. myristoyl-lipoteichoic acid synthesis (n=24), linked, N-acetylglucosamine substituted (EC 2.7.8.-), encoded by Lelliottia_amnigena_S28_bc28__testmultiplegenomes.RAST.CDS.2477 or Lelliottia_amnigena_S28_bc28__testmultiplegenomes.RAST.CDS.2478.
- H2O + NAD + AIR <=> NADH + 2 Formate + 4 H+ + 4-Amino-5-phosphomethyl-2-methylpyrimidine in the cytosol_0. 4-amino-2-methyl-5-phosphomethylpyrimidine synthetase, encoded by Lelliottia_amnigena_S28_bc28__testmultiplegenomes.RAST.CDS.2058.
- ATP + 1,2-Diisotetradecanoyl-sn-glycerol <=> ADP + 1,2-diisotetradecanoyl-sn-glycerol 3-phosphate in the cytosol_0. isotetradecanoyl-Diacylglycerol kinase (EC 2.7.1.107), encoded by Lelliottia_amnigena_S28_bc28__testmultiplegenomes.RAST.CDS.2013.
- CTP + 1,2-diisotetradecanoyl-sn-glycerol 3-phosphate => PPi + H+ + CDP-1,2-diisotetradecanoylglycerol in the cytosol_0. isotetradecanoyl-phosphatidate cytidylyltransferase (EC 2.7.7.41), encoded by Lelliottia_amnigena_S28_bc28__testmultiplegenomes.RAST.CDS.1489.
- 24 UDP-N-acetylglucosamine + Isotetradecanoyllipoteichoic acid (n=24), linked, unsubstituted <=> 24 UDP + Isotetradecanoyllipoteichoic acid (n=24), linked, N-acetyl-D-glucosamine in the cytosol_0. isotetradecanoyl-lipoteichoic acid synthesis (n=24), linked, N-acetylglucosamine substituted (EC 2.7.8.-), encoded by Lelliottia_amnigena_S28_bc28__testmultiplegenomes.RAST.CDS.2477 or Lelliottia_amnigena_S28_bc28__testmultiplegenomes.RAST.CDS.2478.
- ATP + PPi + H+ <=> ADP + Triphosphate in the cytosol_0. polyphosphate kinase (EC 2.7.4.1), encoded by Lelliottia_amnigena_S28_bc28__testmultiplegenomes.RAST.CDS.3633.
- H2O + Triphosphate => Phosphate + PPi + 2 H+ in the cytosol_0. Triphosphate phosphohydrolase (EC 3.6.1.1, 3.6.1.25), encoded by Lelliottia_amnigena_S28_bc28__testmultiplegenomes.RAST.CDS.3042.
- AMP + Triphosphate <=> ADP + PPi in the cytosol_0. adenylate kinase (Inorganic triphosphate), encoded by Lelliottia_amnigena_S28_bc28__testmultiplegenomes.RAST.CDS.1274.
- 2 ATP + Reduced-Flavoproteins + 2 Cbi(II) <=> 3 H+ + 2 Triphosphate + 2 Adenosyl cobinamide + Oxidized-Flavoproteins in the cytosol_0. rxn42230_c0 (EC 2.5.1.17), encoded by Lelliottia_amnigena_S28_bc28__testmultiplegenomes.RAST.CDS.4514.
- H2O + TTP => PPi + 2 H+ + dTMP in the cytosol_0. Nucleoside triphosphate pyrophosphorylase (dttp) (EC 3.6.1.-), encoded by Lelliottia_amnigena_S28_bc28__testmultiplegenomes.RAST.CDS.3324.
- ATP + 1,2-Diacyl-sn-glycerol ditetradecanoyl => ADP + 1,2-ditetradecanoyl-sn-glycerol 3-phosphate in the cytosol_0. diacylglycerol kinase (n-C14:0) (EC 2.7.1.107), encoded by Lelliottia_amnigena_S28_bc28__testmultiplegenomes.RAST.CDS.2013.
- 2-Oxobutyrate + 2-Hydroxyethyl-ThPP <=> TPP + 2-Aceto-2-hydroxybutanoate in the cytosol_0. (S)-2-Aceto-2-hydroxybutanoate pyruvate-lyase (carboxylating) (EC 2.2.1.6), encoded by (Lelliottia_amnigena_S28_bc28__testmultiplegenomes.RAST.CDS.2461 or Lelliottia_amnigena_S28_bc28__testmultiplegenomes.RAST.CDS.2264 or Lelliottia_amnigena_S28_bc28__testmultiplegenomes.RAST.CDS.1591) and (Lelliottia_amnigena_S28_bc28__testmultiplegenomes.RAST.CDS.1589 or Lelliottia_amnigena_S28_bc28__testmultiplegenomes.RAST.CDS.2263 or Lelliottia_amnigena_S28_bc28__testmultiplegenomes.RAST.CDS.2462 or Lelliottia_amnigena_S28_bc28__testmultiplegenomes.RAST.CDS.1590).
- NAD + 4-(Phosphonooxy)-threonine => NADH + CO2 + 3-Amino-2-oxopropyl phosphate in the cytosol_0. 4-(phosphonooxy)threonine:NAD oxidoreductase (EC 1.1.1.262), encoded by Lelliottia_amnigena_S28_bc28__testmultiplegenomes.RAST.CDS.1618.
- ATP + 1,2-Diacyl-sn-glycerol dihexadec-9-enoyl => ADP + 1,2-dihexadec-9-enoyl-sn-glycerol 3-phosphate in the cytosol_0. diacylglycerol kinase (n-C16:1) (EC 2.7.1.107), encoded by Lelliottia_amnigena_S28_bc28__testmultiplegenomes.RAST.CDS.2013.
- CTP + 1,2-dihexadec-9-enoyl-sn-glycerol 3-phosphate => PPi + H+ + CDP-1,2-dihexadec-9-enoylglycerol in the cytosol_0. CDP-diacylglycerol synthetase (n-C16:1) (EC 2.7.7.41), encoded by Lelliottia_amnigena_S28_bc28__testmultiplegenomes.RAST.CDS.1489.
- H2O + CDP-1,2-dihexadec-9-enoylglycerol => CMP + H+ + 1,2-dihexadec-9-enoyl-sn-glycerol 3-phosphate in the cytosol_0. CDP-Diacylglycerol pyrophostatase (n-C16:1) (EC 3.6.1.26), encoded by Lelliottia_amnigena_S28_bc28__testmultiplegenomes.RAST.CDS.2419.
- Lipid IV(A) + Undecaprenyl phosphate alpha-L-Ara4N <=> (2Z,6Z,10Z,14Z,18Z,22Z,26Z,30Z,34E,38E)-3,7,11,15,19,23,27,31,35,39,43-undecamethyltetratetraconta-2,6,10,14,18,22,26,30,34,38,42-undecaen-1-yl phosphate + Lipid IIA in the cytosol_0. 4 amino 4 deoxy alpha L arabinopyranosyl ditrans octacis undecaprenyl phosphate lipid IVA 4 amino 4 deoxy beta L arabinopyranosyltransferase (EC 2.4.2.43), encoded by Lelliottia_amnigena_S28_bc28__testmultiplegenomes.RAST.CDS.4665.
- Enterobactin + fe3 => Fe-enterochlin in the extracellular_0. enterobactin Fe(III) binding (spontaneous), encoded by unknown gene.
- 3 (2,3-Dihydroxybenzoyl)adenylate + 3 (L-Seryl)adenylate <=> 6 AMP + 9 H+ + Enterobactin in the cytosol_0. enterochelin synthase, encoded by Lelliottia_amnigena_S28_bc28__testmultiplegenomes.RAST.CDS.1147.
- heptosyl-heptosyl-kdo2-lipidA + ATP => 4 H+ + ADP + phospho-heptosyl-heptosyl-kdo2-lipidA in the cytosol_0. LPS heptose kinase I (LPS core synthesis), encoded by unknown gene.
- ADP-L-glycero-D-manno-heptose + phospho-heptosyl-heptosyl-kdo2-lipidA <=> ADP + heptosyl-phospho-heptosyl-heptosyl-kdo2-lipidA in the cytosol_0. heptosyltransferase III (LPS core synthesis), encoded by Lelliottia_amnigena_S28_bc28__testmultiplegenomes.RAST.CDS.2163.
- ATP + heptosyl-phospho-heptosyl-heptosyl-kdo2-lipidA => H+ + ADP + phospho-heptosyl-phospho-heptosyl-heptosyl-kdo2-lipidA in the cytosol_0. LPS heptose kinase II (LPS core synthesis), encoded by unknown gene.
- CMP-KDO + phospho-heptosyl-phospho-heptosyl-heptosyl-kdo2-lipidA => CMP + H+ + kdo-phospho-heptosyl-phospho-heptosyl-heptosyl-kdo2-lipidA in the cytosol_0. 3-deoxy-D-manno-octulosonic acid transferase III (LPS core biosynthesis), encoded by unknown gene.
- dTDP-rhamnose + kdo-phospho-heptosyl-phospho-heptosyl-heptosyl-kdo2-lipidA + 4 H+ => dTDP + inner core oligosaccharide lipid A in the cytosol_0. rhamnosyltransferase I (LPS core biosynthesis), encoded by unknown gene.
- inner core oligosaccharide lipid A + UDP-glucose => UDP + glucosyl-inner core oligosaccharide lipid A + 4 H+ in the cytosol_0. glucosyltransferase I (LPS core synthesis), encoded by unknown gene.
- glucosyl-inner core oligosaccharide lipid A + UDP-glucose => UDP + galactosyl-glucosyl-inner core oligosaccharide lipid A in the cytosol_0. galactosyltransferase I (LPS core synthesis), encoded by unknown gene.
- galactosyl-glucosyl-inner core oligosaccharide lipid A + UDP-glucose => UDP + glucosyl-galactosyl-glucosyl-inner core oligosaccharide lipid A in the cytosol_0. glucosyltransferase II (LPS core synthesis), encoded by unknown gene.
- UDP-glucose + glucosyl-galactosyl-glucosyl-inner core oligosaccharide lipid A => glucosyl-glucosyl-galactosyl-glucosyl-inner core oligosaccharide lipid A + UDP in the cytosol_0. glucosyltransferase III (LPS core synthesis), encoded by unknown gene.
- glucosyl-glucosyl-galactosyl-glucosyl-inner core oligosaccharide lipid A + ADP-L-glycero-D-manno-heptose => ADP + core oligosaccharide lipid A in the cytosol_0. heptosyltransferase IV (LPS core synthesis), encoded by unknown gene.
- 2-C-methyl-D-erythritol2-4-cyclodiphosphate + Protein dithiol => 1-Hydroxy-2-methyl-2-butenyl 4-diphosphate + Protein disulfide + H2O in the cytosol_0. (E)-4-hydroxy-3-methylbut-2-en-1-yl-diphosphate:protein-disulfide (EC 1.17.4.3), encoded by unknown gene.
- CO2 + Acetyl-CoA + H+ + Reducedferredoxin => CoA + Pyruvate + Oxidizedferredoxin in the cytosol_0. pyruvate ferredoxin oxidoreductase (EC 1.2.7.1), encoded by Lelliottia_amnigena_S28_bc28__testmultiplegenomes.RAST.CDS.4589.
- 2 H+ + 2 Reducedferredoxin <=> 2 Oxidizedferredoxin + H2 in the cytosol_0. hydrogen ferredoxin oxidoreductase (EC 1.12.7.2, 1.12.99.-), encoded by Lelliottia_amnigena_S28_bc28__testmultiplegenomes.RAST.CDS.1251 or Lelliottia_amnigena_S28_bc28__testmultiplegenomes.RAST.CDS.1628 or Lelliottia_amnigena_S28_bc28__testmultiplegenomes.RAST.CDS.1629 or Lelliottia_amnigena_S28_bc28__testmultiplegenomes.RAST.CDS.869 or Lelliottia_amnigena_S28_bc28__testmultiplegenomes.RAST.CDS.872.
- NADPH + 2 Oxidizedferredoxin => NADP + H+ + 2 Reducedferredoxin in the cytosol_0. Ferredoxin:NADP+ oxidoreductase (EC 1.18.1.2), encoded by Lelliottia_amnigena_S28_bc28__testmultiplegenomes.RAST.CDS.2424.
- NADP + H+ + Reducedferredoxin => NADPH + Oxidizedferredoxin in the cytosol_0. Ferredoxin:NADP+ oxidoreductase (EC 1.18.1.2), encoded by Lelliottia_amnigena_S28_bc28__testmultiplegenomes.RAST.CDS.2424.
- ATP + H2CO3 + Holo-[carboxylase] => ADP + Phosphate + H+ + Carboxybiotin-carboxyl-carrier protein in the cytosol_0. biotin-carboxyl-carrier-protein:carbon-dioxide ligase (ADP-forming) (EC 6.3.4.14), encoded by Lelliottia_amnigena_S28_bc28__testmultiplegenomes.RAST.CDS.2821 and Lelliottia_amnigena_S28_bc28__testmultiplegenomes.RAST.CDS.2540 and (Lelliottia_amnigena_S28_bc28__testmultiplegenomes.RAST.CDS.2819 or Lelliottia_amnigena_S28_bc28__testmultiplegenomes.RAST.CDS.2820).
- Acetyl-CoA + Carboxybiotin-carboxyl-carrier protein => Malonyl-CoA + Holo-[carboxylase] in the cytosol_0. Acetyl-CoA:carbon-dioxide ligase (ADP-forming) (EC 6.4.1.2), encoded by Lelliottia_amnigena_S28_bc28__testmultiplegenomes.RAST.CDS.3740 and Lelliottia_amnigena_S28_bc28__testmultiplegenomes.RAST.CDS.1478.
- NADH + 2 H+ + Riboflavin <=> NAD + Reduced riboflavin in the cytosol_0. reduced riboflavin NAD plus oxidoreductase (EC 1.5.1.30, 1.5.1.41), encoded by Lelliottia_amnigena_S28_bc28__testmultiplegenomes.RAST.CDS.2532.
- NADP + Reduced riboflavin <=> NADPH + 2 H+ + Riboflavin in the cytosol_0. reduced-riboflavin:NADP+ oxidoreductase (EC 1.5.1.30, 1.5.1.41), encoded by Lelliottia_amnigena_S28_bc28__testmultiplegenomes.RAST.CDS.2532.